Tetrahydrofolate biosynthesis I

Organism: Quercus suber
Source: Plant Reactome R-QSU-1119265; GO: tetrahydrofolate biosynthetic process (GO:0046654)

Inferred computationally, by protein orthology, from the curated rice pathway; names of forms and residue numbers follow that pathway's proteins.

Part of: Cofactor biosyntheses

Steps, following the curated links (steps without a link are placed after those that make their inputs):

Reaction 1: dihydroneopterin aldolase
Reaction: dihydroneopterin -> glycolaldehyde + 6-hydroxymethyl-dihydropterin
Location: cytosol
Enzyme or catalyst: Homologues of dihydroneopterin aldolase (LOC_OS08G44210.1), dihydroneopterin aldolase activity (EC 4.1.2.25)
Where:
  dihydroneopterin = 7,8-dihydroneopterin
  Homologues of dihydroneopterin aldolase (LOC_OS08G44210.1) = any of gene-CFP56_45726, gene-CFP56_48083, gene-CFP56_46869
Next: step 2

Reaction 2: 2-amino-4-hydroxy-6-hydroxymethyldihydropteridine pyrophosphokinase
Reaction: 6-hydroxymethyl-dihydropterin + ATP -> 2-amino-4-hydroxy-6-hydroxymethyl-7,8-dihydropteridine diphosphate + AMP
Location: cytosol
Enzyme or catalyst: gene-CFP56_40834, 2-amino-4-hydroxy-6-hydroxymethyldihydropteridine diphosphokinase activity (EC 2.7.6.3)
Where:
  2-amino-4-hydroxy-6-hydroxymethyl-7,8-dihydropteridine diphosphate = (2-amino-4-hydroxy-7,8-dihydropteridin-6-yl)methyl trihydrogen diphosphate
Next: step 3

Reaction 3: Dihydropteroate synthase
Reaction: ABENZ + 2-amino-4-hydroxy-6-hydroxymethyl-7,8-dihydropteridine diphosphate -> 7,8-dihydropteroate + PPi
Location: cytosol
Enzyme or catalyst: dihydropteroate synthase, dihydropteroate synthase activity (EC 2.5.1.15)
Where:
  ABENZ = 4-aminobenzoic acid
  7,8-dihydropteroate = 7,8-dihydropteroic acid
  dihydropteroate synthase = any of gene-CFP56_40834, gene-CFP56_38674

Reaction 4: dihydrofolate reductase
Reaction: DHF + NADPH + H+ -> NADP+ + THF
Location: cytosol
Enzyme or catalyst: gene-CFP56_50255, dihydrofolate reductase activity (EC 1.5.1.3)
Where:
  DHF = dihydrofolate(2-)
  THF = (6S)-5,6,7,8-tetrahydrofolate(2-)
Leads on, in another pathway, to: folylpolyglutamate synthetase (in Folate polyglutamylation I); tetrahydrofolate synthase (in Tetrahydrofolate biosynthesis II); Glycine hydroxymethyltransferase (in Glycine biosynthesis I); Glycine hydroxymethyltransferase II (in Folate polyglutamylation I)

Reaction 5: phosphoribosylglycinamide formyltransferase
Reaction: 10-formyl-THF + PRGA -> N-Formyl-GAR + THF
Location: cytosol
Enzyme or catalyst: Homologues of formyl transferase (LOC_OS05G18790.1), phosphoribosylglycinamide formyltransferase activity (EC 2.1.2.2)
Where:
  10-formyl-THF = 10-formyltetrahydrofolate(2-)
  PRGA = N(1)-(5-phospho-beta-D-ribosyl)glycinamide(1-)
  N-Formyl-GAR = N(2)-formyl-N(1)-(5-phospho-beta-D-ribosyl)glycinamide(2-)
  Homologues of formyl transferase (LOC_OS05G18790.1) = any of gene-CFP56_36065, gene-CFP56_01852

Members (8): gene-CFP56_01852, gene-CFP56_36065, gene-CFP56_38674, gene-CFP56_40834, gene-CFP56_45726, gene-CFP56_46869, gene-CFP56_48083, gene-CFP56_50255